Alternate Carbon Metabolism in Alteribacillus iranensis DSM 23995
Subsystem of EMBL GEMs Alteribacillus iranensis DSM 23995, a genome-scale metabolic model of Alteribacillus iranensis DSM 23995. It holds 64 reactions and 47 genes.
The model file names no subsystems; reactions are grouped by the subsystem or pathway that their identifiers have in BiGG, VMH, KEGG or MetaCyc, so a group may be only a fragment of its pathway.

1. 2-dehydro-D-gluconate reductase (NADH) (2DGLCNRx)
   H+ + Nicotinamide adenine dinucleotide - reduced + 2-Dehydro-D-gluconate -> D-Gluconate + Nicotinamide adenine dinucleotide  (cytosol)
   Genes: WP_091659789.1

2. 2-dehydro-D-gluconate reductase (NADPH) (2DGLCNRy), EC 1.1.1.215
   H+ + Nicotinamide adenine dinucleotide phosphate - reduced + 2-Dehydro-D-gluconate -> D-Gluconate + Nicotinamide adenine dinucleotide phosphate  (cytosol)
   Genes: WP_091659789.1

3. 2hh24dd hydratase (2HH24DDH1)
   H2O + 2-Hydroxyhepta-2-4-dienedioate -> 2,4-Dihydroxyhept-2-enedioate  (cytosol)
   Genes: WP_091662533.1

4. 2,4-dihydroxyhept-2-ene-1,7-dioic acid aldolase (DHEDAA), EC 4.1.2.52
   2,4-Dihydroxyhept-2-enedioate -> Pyruvate + Succinic semialdehyde  (cytosol)

5. N-Acetylneuraminate lyase (ACNML), EC 4.1.3.3
   N-Acetylneuraminate -> N-Acetyl-D-mannosamine + Pyruvate  (cytosol)

6. N-acetyl-D-mannosamine kinase (AMANK), EC 2.7.1.60
   N-Acetyl-D-mannosamine + ATP -> N-Acetyl-D-mannosamine 6-phosphate + ADP + H+  (cytosol)
   Genes: WP_091662715.1

7. N-acetylmannosamine 6-phosphate epimerase (AMANAPEr), EC 5.1.3.9
   N-Acetyl-D-mannosamine 6-phosphate <-> N-Acetyl-D-glucosamine 6-phosphate  (cytosol)

8. N-acetylglucosamine-6-phosphate deacetylase (AGDC), EC 3.5.1.25
   N-Acetyl-D-glucosamine 6-phosphate + H2O -> Acetate + D-Glucosamine 6-phosphate  (cytosol)
   Genes: WP_091658231.1

9. Glucosamine-6-phosphate deaminase (G6PDA), EC 3.5.99.6
   D-Glucosamine 6-phosphate + H2O -> D-Fructose 6-phosphate + Ammonium  (cytosol)
   Genes: WP_091658862.1

10. Alcohol dehydrogenase (glycerol) (ALCD19), EC 1.1.1.72
   D-Glyceraldehyde + H+ + Nicotinamide adenine dinucleotide - reduced <-> Glycerol + Nicotinamide adenine dinucleotide  (cytosol)
   Genes: WP_091664141.1

11. Glycerol kinase (GLYK), EC 2.7.1.30
   ATP + Glycerol -> ADP + Glycerol 3-phosphate + H+  (cytosol)
   Genes: WP_091655902.1

12. Alcohol dehydrogenase (butanol) (ALCD4), EC 1.1.1, 1.1.1.-
   Nicotinamide adenine dinucleotide + Butanol <-> Butanal + H+ + Nicotinamide adenine dinucleotide - reduced  (cytosol)
   Genes: WP_091664141.1

13. Aldehyde dehydrogenase (butanal, NAD) (ALDD4)
   Butanal + H2O + Nicotinamide adenine dinucleotide -> Butyrate (n-C4:0) + 2 H+ + Nicotinamide adenine dinucleotide - reduced  (cytosol)
   Genes: WP_091660965.1 or WP_091663169.1

14. Aldehyde dehydrogenase (propanal, NADP) (ALDD3y)
   H2O + Nicotinamide adenine dinucleotide phosphate + Propanal -> 2 H+ + Nicotinamide adenine dinucleotide phosphate - reduced + Propionate (n-C3:0)  (cytosol)
   Genes: WP_091662158.1

15. L-fucose isomerase (ARABDI), EC 5.3.1.3
   D Arabinose <-> D-Ribulose  (cytosol)
   Genes: WP_091657872.1

16. L-arabinose isomerase (ARAI), EC 5.3.1.4
   L-Arabinose <-> L-Ribulose  (cytosol)

17. L-ribulokinase (L-ribulose) (RBK_L1), EC 2.7.1.16
   ATP + L-Ribulose -> ADP + H+ + L-Ribulose 5-phosphate  (cytosol)

18. L-ribulose-phosphate 4-epimerase (RBP4E), EC 5.1.3.4
   L-Ribulose 5-phosphate <-> D-Xylulose 5-phosphate  (cytosol)
   Genes: WP_091658500.1

19. Arginine deiminase (ARGDr), EC 3.5.3.6
   L-Arginine + H2O -> L-Citrulline + Ammonium  (cytosol)
   Genes: WP_091658077.1

20. 3,5-cyclic-nucleotide phosphodiesterase (CDGUNPD)
   H2O + Cyclic diguanosine monophosphate -> H+ + 5-Phosphoguanylyl(3->5)guanosine  (cytosol)
   Genes: WP_091657236.1 or WP_091658072.1 or WP_091659258.1 or WP_091660796.1 or WP_091661615.1

21. Formyl-CoA Transferase (FORCT), EC 2.8.3.16
   Formyl-CoA + Oxalate <-> Formate + Oxalyl-CoA  (cytosol)
   Genes: WP_091661427.1

22. Galactokinase (GALKr), EC 2.7.1.6
   ATP + D-Galactose <-> ADP + Alpha-D-Galactose 1-phosphate + H+  (cytosol)
   Genes: WP_091662562.1

23. Galactitol-1-phosphate dehydrogenase (GLTPD), EC 1.1.1.251, 1.1.1.
   Galactitol 1-phosphate + Nicotinamide adenine dinucleotide <-> H+ + Nicotinamide adenine dinucleotide - reduced + D-Tagatose 6-phosphate  (cytosol)

24. Phosphofructokinase (PFK_2), EC 2.7.1.56
   ATP + D-Tagatose 6-phosphate -> ADP + H+ + D-Tagatose 1,6-biphosphate  (cytosol)
   Genes: WP_091659966.1

25. Tagatose-bisphosphate aldolase (TGBPA), EC 4.1.2.40
   D-Tagatose 1,6-biphosphate <-> Dihydroxyacetone phosphate + Glyceraldehyde 3-phosphate  (cytosol)

26. Hydroxypyruvate reductase (NADH) (HPYRRx), EC 1.1.1.81
   H+ + Hydroxypyruvate + Nicotinamide adenine dinucleotide - reduced -> (R)-Glycerate + Nicotinamide adenine dinucleotide  (cytosol)
   Genes: WP_091658471.1 or WP_091659789.1

27. Tartronate semialdehyde reductase (TRSARr), EC 1.1.1.60
   2-Hydroxy-3-oxopropanoate + H+ + Nicotinamide adenine dinucleotide - reduced <-> (R)-Glycerate + Nicotinamide adenine dinucleotide  (cytosol)
   Genes: WP_091658256.1

28. Hydroxypyruvate reductase (NADPH) (HPYRRy), EC 1.1.1.81
   H+ + Hydroxypyruvate + Nicotinamide adenine dinucleotide phosphate - reduced -> (R)-Glycerate + Nicotinamide adenine dinucleotide phosphate  (cytosol)
   Genes: WP_091659789.1

29. Lactaldehyde dehydrogenase (LCADi), EC 1.2.1.22
   H2O + L-Lactaldehyde + Nicotinamide adenine dinucleotide -> 2 H+ + L-Lactate + Nicotinamide adenine dinucleotide - reduced  (cytosol)
   Genes: WP_091660965.1 or WP_091662158.1 or WP_091663169.1

30. Lacaldehyde reductase (S-propane-1,2-diol forming) (LCARS), EC 1.1.1.77
   H+ + L-Lactaldehyde + Nicotinamide adenine dinucleotide - reduced <-> (S)-Propane-1,2-diol + Nicotinamide adenine dinucleotide  (cytosol)
   Genes: WP_091659499.1 or WP_091664141.1

31. Malate decarboxylating oxidoreductase (decarboxylating) (MALDDH), EC 1.1.1.83
   D-Malate + Nicotinamide adenine dinucleotide -> CO2 + Nicotinamide adenine dinucleotide - reduced + Pyruvate  (cytosol)
   Genes: WP_091658818.1

32. 2-methylcitrate dehydratase (MCITD), EC 4.2.1.79
   2-Methylcitrate -> Cis-2-Methylaconitate + H2O  (cytosol)

33. 2-methylisocitrate dehydratase (MICITDr), EC 4.2.1.99
   Cis-2-Methylaconitate + H2O <-> Methylisocitrate  (cytosol)
   Genes: WP_091661329.1

34. Phenylacetate-CoA ligase (PACCOAL), EC 6.2.1.30
   ATP + Coenzyme A + Phenylacetic acid -> AMP + Phenylacetyl-CoA + Diphosphate  (cytosol)
   Genes: WP_091660296.1

35. Ring 1,2-phenylacetyl-CoA epoxidase (NADPH) (PACCOAE)
   H+ + Nicotinamide adenine dinucleotide phosphate - reduced + O2 + Phenylacetyl-CoA -> H2O + Nicotinamide adenine dinucleotide phosphate + Ring 1,2-epoxyphenylacetyl-CoA  (cytosol)

36. Ring 1,2-epoxyphenylacetyl-CoA isomerase (oxepin-CoA forming) (REPHACCOAI)
   Ring 1,2-epoxyphenylacetyl-CoA <-> 2-oxepin-2(3H)-ylideneacetyl-CoA  (cytosol)
   Genes: WP_091660314.1

37. Oxepin-CoA hydrolase/ 3-oxo-5,6-dehydrosuberyl-CoA semialdehyde dehydrogenase (NADP+) (OXCOAHDH)
   2-oxepin-2(3H)-ylideneacetyl-CoA + 2 H2O + Nicotinamide adenine dinucleotide phosphate -> 3-oxo-5,6-dehydrosuberyl-CoA + 2 H+ + Nicotinamide adenine dinucleotide phosphate - reduced  (cytosol)

38. 3-oxo-5,6-dehydrosuberyl-CoA thiolase (OXDHCOAT), EC 2.3.1.223
   3-oxo-5,6-dehydrosuberyl-CoA + Coenzyme A -> 2,3-dehydroadipyl-CoA + Acetyl-CoA  (cytosol)
   Genes: WP_091658967.1 and WP_091660314.1

39. 2,3-dehydroadipyl-CoA hydratase (DHACOAH), EC 4.2.1.17
   2,3-dehydroadipyl-CoA + H2O <-> (3S)-3-Hydroxyadipyl-CoA  (cytosol)

40. 3-hydroxyadipyl-CoA dehydrogenase (NAD+) (HADPCOADH3), EC 1.1.1.35
   (3S)-3-Hydroxyadipyl-CoA + Nicotinamide adenine dinucleotide <-> H+ + Nicotinamide adenine dinucleotide - reduced + 3-Oxoadipyl-CoA  (cytosol)

41. Phosphoglycolate phosphatase (PGLYCP), EC 3.1.3.18
   2-Phosphoglycolate + H2O -> Glycolate + Phosphate  (cytosol)
   Genes: WP_091658668.1 or WP_091662723.1

42. Phosphoglucomutase (PGMT), EC 5.4.2.5
   D-Glucose 1-phosphate <-> D-Glucose 6-phosphate  (cytosol)
   Genes: WP_091661731.1

43. Phosphomannomutase (PMANM), EC 5.4.2.8
   D-Mannose 1-phosphate <-> D-Mannose 6-phosphate  (cytosol)
   Genes: WP_091655904.1

44. Phosphopentomutase (PPM), EC 5.4.2, 5.4.2.2, 5.4.2.7
   Alpha-D-Ribose 1-phosphate <-> Alpha-D-Ribose 5-phosphate  (cytosol)
   Genes: WP_091656420.1

45. Phosphopentomutase 2 (deoxyribose) (PPM2), EC 5.4.2.7
   2-Deoxy-D-ribose 1-phosphate <-> 2-Deoxy-D-ribose 5-phosphate  (cytosol)
   Genes: WP_091656420.1

46. Deoxyribose-phosphate aldolase (DRPA), EC 4.1.2.4
   2-Deoxy-D-ribose 5-phosphate -> Acetaldehyde + Glyceraldehyde 3-phosphate  (cytosol)
   Genes: WP_091656121.1

47. Aldehyde dehydrogenase (acetaldehyde, NAD) (ALDD2x), EC 1.2.1.5
   Acetaldehyde + H2O + Nicotinamide adenine dinucleotide -> Acetate + 2 H+ + Nicotinamide adenine dinucleotide - reduced  (cytosol)
   Genes: WP_091658234.1 or WP_091660965.1 or WP_091661419.1 or WP_091662158.1 or WP_091663169.1

48. Aldehyde dehydrogenase (acetaldehyde, NADP) (ALDD2y), EC 1.2.1.5
   Acetaldehyde + H2O + Nicotinamide adenine dinucleotide phosphate -> Acetate + 2 H+ + Nicotinamide adenine dinucleotide phosphate - reduced  (cytosol)
   Genes: WP_091662158.1

49. Phenylpropanoate Dioxygenase (PPPNDO), EC 1.14.12.19
   H+ + Nicotinamide adenine dinucleotide - reduced + O2 + Phenylpropanoate -> Cis-3-(3-carboxyethyl)-3,5-cyclohexadiene-1,2-diol + Nicotinamide adenine dinucleotide  (cytosol)

50. 2,3-dihydroxyphenylpropionate dehydrogenase (DHPPD), EC 1.3.1.87
   Cis-3-(3-carboxyethyl)-3,5-cyclohexadiene-1,2-diol + Nicotinamide adenine dinucleotide -> 3-(2,3-Dihydroxyphenyl)propanoate + H+ + Nicotinamide adenine dinucleotide - reduced  (cytosol)
   Genes: WP_091663462.1

51. 2,3-dihydroxypheylpropionate 1,2-dioxygenase (HPPPNDO), EC 1.13.11.16
   3-(2,3-Dihydroxyphenyl)propanoate + O2 -> H+ + 2-Hydroxy-6-oxonona-2,4-diene-1,9-dioate  (cytosol)

52. 2-hydroxy-6-ketonona-2,4-dienedioic acid hydrolase (HKNDDH), EC 3.7.1.14
   H2O + 2-Hydroxy-6-oxonona-2,4-diene-1,9-dioate -> H+ + 2-Oxopent-4-enoate + Succinate  (cytosol)
   Genes: WP_091663486.1

53. 2-oxopent-4-enoate hydratase (OP4ENH), EC 4.2.1.80
   H2O + 2-Oxopent-4-enoate -> 4-Hydroxy-2-oxopentanoate  (cytosol)
   Genes: WP_091662533.1 or WP_091662536.1

54. 4-hydroxy-2-oxopentanoate aldolase (HOPNTAL), EC 4.1.3.39
   4-Hydroxy-2-oxopentanoate -> Acetaldehyde + Pyruvate  (cytosol)
   Genes: WP_091662330.1

55. 3-oxoacid CoA-transferase (Succinyl-CoA: 3-methylbutanoate) (OCOAT2r)
   Succinyl-CoA + 3-Methylbutanoic acid <-> Succinate + Isovaleryl-CoA  (cytosol)

56. 4-methyl-2-oxopentaoate dehydrogenase (ferredoxin) (VOR1b)
   4-Methyl-2-oxopentanoate + Coenzyme A + Ferredoxin (oxidized form 4:2) <-> CO2 + H+ + Isovaleryl-CoA + Ferredoxin (reduced form 4:2)  (cytosol)

57. Propanoyl-CoA: succinate CoA-transferase (PPCSCT), EC 2.8.3.1
   Propanoyl-CoA + Succinate -> Propionate (n-C3:0) + Succinyl-CoA  (cytosol)
   Genes: WP_091661812.1

58. Methylmalonyl-CoA mutase (MMM)
   Succinyl-CoA -> (S)-Methylmalonyl-CoA  (cytosol)
   Genes: WP_091660419.1

59. Methylmalonyl-CoA decarboxylase (MMCD), EC 4.1.1.9
   H+ + (S)-Methylmalonyl-CoA -> CO2 + Propanoyl-CoA  (cytosol)

60. Methylmalonyl-CoA epimerase (MME), EC 5.1.99.1
   (R)-Methylmalonyl-CoA <-> (S)-Methylmalonyl-CoA  (cytosol)
   Genes: WP_091656374.1

61. Methylmalonyl-CoA mutase (MMM2), EC 5.4.99.2
   Succinyl-CoA -> (R)-Methylmalonyl-CoA  (cytosol)
   Genes: WP_091657739.1 or WP_091660419.1

62. Sucrose hydrolyzing enzyme (SUCR), EC 3.2.1.48
   H2O + Sucrose -> D-Fructose + D-Glucose  (cytosol)
   Genes: WP_091656505.1

63. Xylose isomerase (XYLI2), EC 5.3.1.5
   D-Glucose <-> D-Fructose  (cytosol)

64. UDPglucose 4-epimerase (UDPG4E), EC 5.1.3.2
   UDPglucose <-> UDPgalactose  (cytosol)
   Genes: WP_091658682.1